AMP biosynthesis via salvage pathway in Roseovarius aestuarii

Class: Purine metabolism. Proteins placed by automatic annotation (unreviewed entries).

Sub-pathway: AMP from ADP
Step 1 of 1: adenylate kinase (EC 2.7.4.3). Genes: adk_1 (ROA7745_00333, A0A1X7BLM7), adk_2 (ROA7745_03750, A0A1X7BW68)
  AMP + ATP = 2 ADP [RHEA:12973]

Sub-pathway: AMP from adenine
Step 1 of 1: adenine phosphoribosyltransferase (EC 2.4.2.7). Genes: apt_2 (ROA7745_02443, A0A1X7BSN5)
  AMP + diphosphate = 5-phospho-alpha-D-ribose 1-diphosphate + adenine [RHEA:16609]
